MapMan bin: Protein modification > phosphorylation > protein serine/threonine phosphatase superfamily
Species: Utricularia gibba
Database: MapMan bin assignment (PLAZA 5.0)
Identifier: 18.4.25
Parent bin: Protein modification > phosphorylation
Child terms with annotated genes: Protein modification > phosphorylation > protein serine/threonine phosphatase superfamily > PPP Fe-Zn-dependent phosphatase families (29); Protein modification > phosphorylation > protein serine/threonine phosphatase superfamily > PPM/PP2C Mn/Mg-dependent phosphatase families (51)

Protein modification > phosphorylation > protein serine/threonine phosphatase superfamily > PPP Fe-Zn-dependent phosphatase families (29):
unitig_0.g2143 unitig_0.g2585 unitig_0.g2634 unitig_0.g2871 unitig_21.g20484 unitig_22.g6694 unitig_26.g10265 unitig_26.g9616 unitig_27.g25024 unitig_32.g10680 unitig_32.g10926 unitig_52.g17189 unitig_578.g16379 unitig_578.g16759 unitig_62.g23369 unitig_62.g23658 unitig_736.g22328 unitig_744.g24364 unitig_744.g24630 unitig_747.g21708 unitig_748.g8206 unitig_748.g8705 unitig_749.g13182 unitig_749.g13725 unitig_8.g2912
unitig_88.g27596 unitig_88.g27704 unitig_88.g27759 unitig_899.g15349

Protein modification > phosphorylation > protein serine/threonine phosphatase superfamily > PPM/PP2C Mn/Mg-dependent phosphatase families (51):
unitig_52.g17479, unitig_744.g24667, unitig_52.g16858, unitig_26.g9121, unitig_62.g23327, unitig_0.g508, unitig_62.g23843, unitig_0.g1970, unitig_27.g24719, unitig_748.g8184, unitig_744.g24658, unitig_26.g10025, unitig_8.g3488, unitig_578.g16740, unitig_744.g24415, unitig_62.g23522, unitig_0.g815, unitig_748.g7369, unitig_32.g11654, unitig_60.g25812, unitig_0.g105, unitig_22.g6066, unitig_744.g24594, unitig_85.g27190, unitig_32.g10933,
unitig_21.g20403, unitig_22.g6011, unitig_899.g14727, unitig_52.g17543, unitig_744.g24218, unitig_0.g2596, unitig_699.g19885, unitig_744.g24279, unitig_27.g25066, unitig_37.g12989, unitig_0.g140, unitig_52.g17369, unitig_37.g12570, unitig_22.g6027, unitig_736.g22300, unitig_699.g19201, unitig_46.g18323, unitig_8.g4665, unitig_21.g20540, unitig_578.g16636, unitig_747.g22030, unitig_88.g27674, unitig_699.g19983, unitig_0.g2356, unitig_0.g137,
unitig_21.g20028
